Pathway: Glutathione metabolism - Parvularcula bermudensis
KEGG pathway pbr00480
Organism: Parvularcula bermudensis (Prokaryotes > Bacteria > Alphaproteobacteria > Parvularcula)
Projected from a reference pathway through KEGG orthologs, so not all of it need apply to this organism.
Only part of this genome's gene assignments is listed here.
Class: Metabolism > Metabolism of other amino acids

Glutathione biosynthesis, glutamate => glutathione (module M00118, complete in this genome)
1) L-Glutamate => gamma-L-Glutamyl-L-cysteine. ATP + L-Glutamate + L-Cysteine <=> ADP + Orthophosphate + gamma-L-Glutamyl-L-cysteine (R00894, EC 6.3.2.2). Catalysed by glutamate---cysteine ligase: PB2503_11164.
2) gamma-L-Glutamyl-L-cysteine => Glutathione. ATP + gamma-L-Glutamyl-L-cysteine + Glycine <=> ADP + Orthophosphate + Glutathione (R00497, EC 6.3.2.3). Catalysed by glutathione synthase: PB2503_05477.

Further reactions
5-Oxoproline => L-Glutamate. ATP + 5-Oxoproline + 2 H2O <=> ADP + Orthophosphate + L-Glutamate (R00251, EC 3.5.2.9). Catalysed by 5-oxoprolinase (ATP-hydrolysing) subunit A: PB2503_04707; 5-oxoprolinase (ATP-hydrolysing) subunit B: PB2503_04712; 5-oxoprolinase (ATP-hydrolysing) subunit C: PB2503_04717.
NADPH + Glutathione disulfide => NADP+ + Glutathione. 2 Glutathione + NADP+ <=> Glutathione disulfide + NADPH + H+ (R00115, EC 1.8.1.7). Catalysed by glutathione reductase (NADPH): PB2503_08544, PB2503_12394.
Glutathione => Glutathione disulfide. Hydrogen peroxide + 2 Glutathione <=> Glutathione disulfide + 2 H2O (R00274, EC 1.11.1.9). Catalysed by glutathione peroxidase: PB2503_01222.
Glutathione => Cys-Gly + L-Glutamate. Glutathione + H2O <=> Cys-Gly + L-Glutamate (R00494, EC 3.4.19.13). Catalysed by gamma-glutamyltranspeptidase / glutathione hydrolase: PB2503_07999.
Cys-Gly => Glycine + L-Cysteine. Cys-Gly + H2O <=> L-Cysteine + Glycine (R00899, EC 3.4.11.1). Catalysed by leucyl aminopeptidase: PB2503_05407, PB2503_08984.
Glutathione + L-Amino acid => (5-L-Glutamyl)-L-amino acid + Cys-Gly. Glutathione + L-Amino acid <=> Cys-Gly + (5-L-Glutamyl)-L-amino acid (R01262, EC 2.3.2.2). Catalysed by gamma-glutamyltranspeptidase / glutathione hydrolase: PB2503_07999.
RX + Glutathione => R-S-Glutathione. RX + Glutathione <=> Halide + R-S-Glutathione (R03522, EC 2.5.1.18). Catalysed by glutathione S-transferase: PB2503_01237, PB2503_02202, PB2503_08289, PB2503_08529, PB2503_10244, PB2503_11484.
R-S-Glutathione => R-S-Cysteinylglycine + L-Glutamate. R-S-Glutathione + H2O <=> R-S-Cysteinylglycine + L-Glutamate (R03916, EC 2.3.2.2). Catalysed by gamma-glutamyltranspeptidase / glutathione hydrolase: PB2503_07999.
R-S-Cysteinylglycine => S-Substituted L-cysteine + Glycine. R-S-Cysteinylglycine + H2O <=> S-Substituted L-cysteine + Glycine (R04951, EC 3.4.11.1). Catalysed by leucyl aminopeptidase: PB2503_05407, PB2503_08984.
NADP+ => NADPH. Isocitrate + NADP+ <=> 2-Oxoglutarate + CO2 + NADPH + H+ (R00267, EC 1.1.1.42). Catalysed by isocitrate dehydrogenase: PB2503_11134.
L-Ornithine => Putrescine. L-Ornithine <=> Putrescine + CO2 (R00670, EC 4.1.1.17). Catalysed by ornithine decarboxylase: PB2503_08174.
Putrescine => Spermidine. S-Adenosylmethioninamine + Putrescine <=> 5'-Methylthioadenosine + Spermidine (R01920, EC 2.5.1.16). Catalysed by spermidine synthase: PB2503_08184.
Cadaverine => Aminopropylcadaverine. S-Adenosylmethioninamine + Cadaverine <=> 5'-Methylthioadenosine + Aminopropylcadaverine (R08359, EC 2.5.1.16). Catalysed by spermidine synthase: PB2503_08184.

Modules complete in this genome
Glutathione biosynthesis, glutamate => glutathione (M00118)
